A KEGG organism pathway
Organism: Agrobacterium vaccinii (Prokaryotes > Bacteria > Alphaproteobacteria > Agrobacterium)
Derived from the reference map by orthology, which does not show that the pathway is active here.

## Reactions
- Acrylamide => Acrylic acid. Acrylic acid + Ammonia <=> Acrylamide + H2O (R05551, EC 3.5.1.4). Catalysed by amidase: HRR99_16035.
- 3-Vinylcatechol => 2-Hydroxy-6-oxoocta-2,4,7-trienoate. 3-Vinylcatechol + Oxygen <=> 2-Hydroxy-6-oxoocta-2,4,7-trienoate (R05404, EC 1.13.11.2). Catalysed by catechol 2,3-dioxygenase: HRR99_03825.
- 2-Phenylacetamide => Phenylacetic acid. 2-Phenylacetamide + H2O <=> Phenylacetic acid + Ammonia (R02540, EC 3.5.1.4). Catalysed by amidase: HRR99_16035.

The pathway described above: Styrene degradation - Agrobacterium vaccinii
KEGG pathway avq00643
Class: Metabolism > Xenobiotics biodegradation and metabolism
